Betaine biosynthesis via choline pathway in Fusarium austroafricanum

Class: Amine and polyamine biosynthesis. Proteins placed by automatic annotation (unreviewed entries).

Sub-pathway: betaine aldehyde from choline (monooxygenase route)
Step 1 of 1: choline monooxygenase (EC 1.14.15.7). Genes: F53441_13805 (A0A8H4JNX4), F53441_11231 (A0A8H4K7D7), F53441_10471 (A0A8H4K9E6), F53441_8854 (A0A8H4KCD7), F53441_1971 (A0A8H4KT59), F53441_6383 (A0A8H4NYQ6)
  choline + 2 reduced [2Fe-2S]-[ferredoxin] + O2 + 2 H(+) = betaine aldehyde hydrate + 2 oxidized [2Fe-2S]-[ferredoxin] + H2O [RHEA:17769]
